7,8-dihydroneopterin triphosphate biosynthesis in Klebsiella michiganensis KCTC 1686

Class: Cofactor biosynthesis. Proteins placed by automatic annotation (unreviewed entries).

Sub-pathway: 7,8-dihydroneopterin triphosphate from GTP
Step 1 of 1: GTP cyclohydrolase I (EC 3.5.4.16). Genes: folE (KOX_25750, A0A0H3HJP5)
  GTP + H2O = 7,8-dihydroneopterin 3'-triphosphate + formate + H(+) [RHEA:17473]
